DNA replication in Vreelandella maris

Class: Genetic information processing. Proteins placed by automatic annotation (unreviewed entries).

Member: ribonucleoside-diphosphate reductase (EC 1.17.4.1). Genes: nrdF (HUO07_08110, A0A7Y6RBY6), nrdE (HUO07_08105, A0A7Y6RC29)
  a 2'-deoxyribonucleoside 5'-diphosphate + [thioredoxin]-disulfide + H2O = a ribonucleoside 5'-diphosphate + [thioredoxin]-dithiol [RHEA:23252]
